Organism: Pseudidiomarina homiensis. Proteins placed by automatic annotation (unreviewed entries).

Sub-pathway: thiamine diphosphate from thiamine phosphate
Step 1 of 1: thiamine-phosphate kinase (EC 2.7.4.16). Genes: thiL (CWI70_11435, A0A432XUQ4)
  thiamine phosphate + ATP = thiamine diphosphate + ADP [RHEA:15913]

Not placed at a step:
Member: tRNA uracil 4-sulfurtransferase (EC 2.8.1.4). Genes: thiI (CWI70_11410, A0A432XUG4)
  [ThiI sulfur-carrier protein]-S-sulfanyl-L-cysteine + a uridine in tRNA + 2 reduced [2Fe-2S]-[ferredoxin] + ATP + H(+) = [ThiI sulfur-carrier protein]-L-cysteine + a 4-thiouridine in tRNA + 2 oxidized [2Fe-2S]-[ferredoxin] + AMP + diphosphate [RHEA:24176]
  [ThiS sulfur-carrier protein]-C-terminal Gly-Gly-AMP + S-sulfanyl-L-cysteinyl-[cysteine desulfurase] + AH2 = [ThiS sulfur-carrier protein]-C-terminal-Gly-aminoethanethioate + L-cysteinyl-[cysteine desulfurase] + A + AMP + 2 H(+) [RHEA:43340]

Pathway: thiamine diphosphate biosynthesis (cofactor biosynthesis) in Pseudidiomarina homiensis.
